(S)-3-hydroxy-3-methylglutaryl-CoA degradation in Capsicum baccatum

Class: Metabolic intermediate metabolism. Proteins placed by automatic annotation (unreviewed entries).

Sub-pathway: acetoacetate from (S)-3-hydroxy-3-methylglutaryl-CoA
Step 1 of 1: hydroxymethylglutaryl-CoA lyase (EC 4.1.3.4). Genes: CQW23_26378 (A0A2G2VNL7), CQW23_02639 (A0A2G2XS00)
  (3S)-3-hydroxy-3-methylglutaryl-CoA = acetoacetate + acetyl-CoA [RHEA:24404]
